# Virion - Adenovirus - Python bivittatus (Burmese python)
KEGG pathway pbi03267
Organism: Python bivittatus (Burmese python) (Eukaryotes > Animals > Reptiles > Squamata)
Genes are placed on KEGG's reference pathway by orthology. The organism may not use every step.
Class: Genetic Information Processing > Information processing in viruses

Genes:
* 103059816: CD80 antigen [K05412]
* CXADR (103067588): coxsackievirus and adenovirus receptor isoform X1 [K06788]
* 112540439: membrane cofactor protein [K04007]
